LPS core biosynthesis in Methylobacterium gnaphalii

Class: Bacterial outer membrane biogenesis. Proteins placed by automatic annotation (unreviewed entries).

Member: lipid IVA 3-deoxy-D-manno-octulosonic acid transferase (EC 2.4.99.12). Genes: kdtA (MGN01_09690, A0A512JGN4)
  lipid IVA (E. coli) + CMP-3-deoxy-beta-D-manno-octulosonate = alpha-Kdo-(2->6)-lipid IVA (E. coli) + CMP + H(+) [RHEA:28066]
